L-isoleucine biosynthesis in Candidatus Tokpelaia hoelldobleri

Class: Amino-acid biosynthesis. Proteins placed by automatic annotation (unreviewed entries).

Sub-pathway: 2-oxobutanoate from L-threonine
Step 1 of 1: threonine ammonia-lyase (EC 4.3.1.19). Genes: ilvA (BHV28_09840, A0A1U9JUZ6)
  L-threonine = 2-oxobutanoate + NH4(+) [RHEA:22108]

Sub-pathway: L-isoleucine from 2-oxobutanoate
Step 1 of 4: acetolactate synthase (EC 2.2.1.6). Genes: ilvH (BHV28_12830, A0A1U9JVQ9), ilvB (BHV28_12840, A0A1U9JVU1)
  2 pyruvate + H(+) = (2S)-2-acetolactate + CO2 [RHEA:25249]
Step 2 of 4: ketol-acid reductoisomerase (NADP(+)) (EC 1.1.1.86); ketol-acid reductoisomerase [NAD(P)(+)] (EC 1.1.1.383). Genes: ilvC (BHV28_12740, A0A1U9JVS9)
  (2R)-2,3-dihydroxy-3-methylbutanoate + NADP(+) = (2S)-2-acetolactate + NADPH + H(+) [RHEA:22068]
  (2R,3R)-2,3-dihydroxy-3-methylpentanoate + NADP(+) = (S)-2-ethyl-2-hydroxy-3-oxobutanoate + NADPH + H(+) [RHEA:13493]
Step 3 of 4: dihydroxy-acid dehydratase (EC 4.2.1.9). Genes: ilvD (BHV28_15130, A0A1U9JWG4)
  (2R,3R)-2,3-dihydroxy-3-methylpentanoate = (S)-3-methyl-2-oxopentanoate + H2O [RHEA:27694]
  (2R)-2,3-dihydroxy-3-methylbutanoate = 3-methyl-2-oxobutanoate + H2O [RHEA:24809]
Step 4 of 4: branched-chain-amino-acid transaminase (EC 2.6.1.42). Genes: BHV28_06080 (A0A1U9JTX6)
  L-leucine + 2-oxoglutarate = 4-methyl-2-oxopentanoate + L-glutamate [RHEA:18321]
  L-valine + 2-oxoglutarate = 3-methyl-2-oxobutanoate + L-glutamate [RHEA:24813]
  L-isoleucine + 2-oxoglutarate = (S)-3-methyl-2-oxopentanoate + L-glutamate [RHEA:24801]
